Organism: Eragrostis tef
Source: PlantRegMap (part 2 of 5)
Method: promoter motif matches that lie in conserved elements or pass the FunTFBS conservation filter

Targets with a functional binding site (FunTFBS), continued:
maker-scaffold409-snap-gene-2.70, maker-scaffold7017-snap-gene-0.31, maker-scaffold6170-augustus-gene-0.35, maker-scaffold1256-augustus-gene-1.45, maker-scaffold11484-snap-gene-0.7, snap_masked-scaffold5020-abinit-gene-0.21, maker-scaffold10812-snap-gene-0.14, snap_masked-scaffold4837-abinit-gene-0.5, maker-scaffold3291-augustus-gene-0.27, augustus_masked-scaffold3642-abinit-gene-0.6, maker-scaffold4829-augustus-gene-0.47, maker-scaffold1758-augustus-gene-3.30, snap_masked-scaffold3634-abinit-gene-0.31, maker-scaffold827-augustus-gene-1.13, maker-scaffold1235-snap-gene-1.14, maker-scaffold4121-augustus-gene-0.22, maker-scaffold4247-augustus-gene-0.40, maker-scaffold1201-augustus-gene-1.28, maker-scaffold7116-augustus-gene-0.22, snap_masked-scaffold660-abinit-gene-0.10, maker-scaffold2571-augustus-gene-0.31, maker-scaffold2447-snap-gene-0.43, maker-scaffold14618-snap-gene-0.28, maker-scaffold4451-snap-gene-2.70, augustus_masked-scaffold1866-abinit-gene-0.9,
maker-scaffold8184-augustus-gene-0.13, maker-scaffold640-snap-gene-0.29, maker-scaffold1341-snap-gene-1.44, maker-scaffold2085-snap-gene-1.39, maker-scaffold2138-snap-gene-1.32, maker-scaffold373-augustus-gene-0.28, maker-scaffold7411-snap-gene-0.31, snap_masked-scaffold663-abinit-gene-0.10, maker-scaffold3140-snap-gene-1.58, maker-scaffold462-augustus-gene-0.25, maker-scaffold2840-augustus-gene-1.41, maker-scaffold8601-snap-gene-0.41, maker-scaffold5193-snap-gene-0.45, snap_masked-scaffold5751-abinit-gene-0.18, snap_masked-scaffold209-abinit-gene-0.18, maker-scaffold3612-augustus-gene-0.16, augustus_masked-scaffold1283-abinit-gene-0.4, maker-scaffold10960-snap-gene-1.40, maker-scaffold756-augustus-gene-0.34, maker-scaffold904-augustus-gene-0.33, snap_masked-scaffold157-abinit-gene-0.5, maker-scaffold1300-augustus-gene-1.53, maker-scaffold2717-snap-gene-0.54, augustus_masked-scaffold5482-abinit-gene-1.0, maker-scaffold11832-snap-gene-0.24,
maker-scaffold1256-augustus-gene-1.46, maker-scaffold7054-snap-gene-0.7, maker-scaffold2098-snap-gene-0.35, maker-scaffold13964-snap-gene-0.19, maker-scaffold5674-snap-gene-1.36, maker-scaffold1300-augustus-gene-1.51, maker-scaffold2735-augustus-gene-0.26, snap_masked-scaffold1067-abinit-gene-1.33, maker-scaffold11605-snap-gene-0.50, augustus_masked-scaffold2788-abinit-gene-2.1, maker-scaffold7642-augustus-gene-0.6, maker-scaffold4011-snap-gene-1.46, maker-scaffold2466-snap-gene-1.49, maker-scaffold5889-augustus-gene-0.28, maker-scaffold1658-augustus-gene-0.43, maker-scaffold2133-snap-gene-1.37, maker-scaffold7069-augustus-gene-1.40, maker-scaffold4945-snap-gene-0.58, augustus_masked-scaffold6734-abinit-gene-0.0, maker-scaffold346-augustus-gene-1.31, augustus_masked-scaffold3911-abinit-gene-0.2, maker-scaffold82-snap-gene-3.25, maker-scaffold2028-snap-gene-1.37, maker-scaffold1931-snap-gene-0.42, augustus_masked-scaffold6862-abinit-gene-0.2,
snap_masked-scaffold1577-abinit-gene-1.15, maker-scaffold2336-augustus-gene-0.21, maker-scaffold7356-snap-gene-0.47, augustus_masked-scaffold10865-abinit-gene-0.4, maker-scaffold3132-augustus-gene-0.14, maker-scaffold4723-augustus-gene-0.26, maker-scaffold2950-snap-gene-2.8, maker-scaffold2571-augustus-gene-0.30, maker-scaffold1362-snap-gene-0.50, maker-scaffold6072-snap-gene-0.31, maker-scaffold1314-snap-gene-4.55, maker-scaffold628-augustus-gene-1.50, maker-scaffold5841-augustus-gene-1.46, maker-scaffold202-snap-gene-0.35, maker-scaffold3522-augustus-gene-1.54, maker-scaffold5248-augustus-gene-0.1, maker-scaffold9110-augustus-gene-0.26, maker-scaffold1961-snap-gene-0.17, maker-scaffold8745-augustus-gene-0.24, maker-scaffold1156-augustus-gene-0.40, maker-scaffold9313-augustus-gene-0.23, maker-scaffold5049-snap-gene-0.37, maker-scaffold6445-augustus-gene-0.33, maker-scaffold11946-snap-gene-0.30, maker-scaffold1118-snap-gene-1.35,
augustus_masked-scaffold4239-abinit-gene-0.5, maker-scaffold10320-snap-gene-0.13, maker-scaffold7214-snap-gene-0.23, maker-scaffold5482-augustus-gene-0.39, maker-scaffold1617-augustus-gene-0.36, maker-scaffold10630-augustus-gene-0.36, snap_masked-scaffold1533-abinit-gene-0.15, maker-scaffold4382-snap-gene-1.52, maker-scaffold3395-augustus-gene-0.24, maker-scaffold1280-snap-gene-1.40, maker-scaffold5125-augustus-gene-0.24, maker-scaffold509-snap-gene-1.33, maker-scaffold204-snap-gene-0.55, maker-scaffold822-snap-gene-0.34, maker-scaffold461-augustus-gene-2.31, maker-scaffold166-snap-gene-1.34, maker-scaffold3550-augustus-gene-0.25, maker-scaffold4190-augustus-gene-0.24, maker-scaffold5242-snap-gene-0.29, maker-scaffold6139-snap-gene-0.29, maker-scaffold4316-augustus-gene-1.36, maker-scaffold4924-augustus-gene-0.32, maker-scaffold10768-snap-gene-0.19, augustus_masked-scaffold14236-abinit-gene-0.0, maker-scaffold6749-augustus-gene-0.26,
maker-scaffold3582-augustus-gene-0.21, maker-scaffold3078-snap-gene-0.22, augustus_masked-scaffold4203-abinit-gene-1.9, maker-scaffold2782-augustus-gene-2.29, maker-scaffold9319-augustus-gene-0.34, maker-scaffold1115-augustus-gene-0.31, maker-scaffold4351-snap-gene-0.35, maker-scaffold1300-snap-gene-1.59, maker-scaffold1360-augustus-gene-1.24, maker-scaffold1849-snap-gene-1.52, maker-scaffold492-augustus-gene-0.19, maker-scaffold4037-augustus-gene-0.28, maker-scaffold2552-snap-gene-0.42, maker-scaffold2063-augustus-gene-1.33, maker-scaffold3328-augustus-gene-0.23, maker-scaffold13570-snap-gene-0.21, maker-scaffold1579-snap-gene-0.46, snap_masked-scaffold4682-abinit-gene-0.16, maker-scaffold1767-snap-gene-1.34, snap_masked-scaffold4407-abinit-gene-0.13, maker-scaffold7707-augustus-gene-1.32, maker-scaffold5153-augustus-gene-0.48, maker-scaffold2239-snap-gene-0.14, maker-scaffold1985-snap-gene-1.26, maker-scaffold2018-snap-gene-1.49,
maker-scaffold8873-augustus-gene-0.38, maker-scaffold5753-snap-gene-1.44, maker-scaffold4353-augustus-gene-0.30, maker-scaffold4428-snap-gene-0.34, maker-scaffold5159-snap-gene-0.42, maker-scaffold10453-augustus-gene-0.43, maker-scaffold10869-augustus-gene-0.28, maker-scaffold6062-snap-gene-0.31, snap_masked-scaffold3648-abinit-gene-1.21, maker-scaffold8012-augustus-gene-1.42, maker-scaffold2192-augustus-gene-2.20, maker-scaffold3287-snap-gene-1.18, maker-scaffold960-augustus-gene-1.32, maker-scaffold1155-augustus-gene-1.32, maker-scaffold4161-snap-gene-0.18, snap_masked-scaffold738-abinit-gene-2.19, maker-scaffold7631-snap-gene-1.38, maker-scaffold3712-snap-gene-1.32, maker-scaffold34-augustus-gene-0.20, maker-scaffold787-augustus-gene-0.30, augustus_masked-scaffold3809-abinit-gene-0.6, maker-scaffold525-snap-gene-2.32, maker-scaffold6799-snap-gene-0.33, maker-scaffold6101-augustus-gene-1.27, augustus_masked-scaffold18403-abinit-gene-0.3,
maker-scaffold1669-snap-gene-1.26

Targets with a motif in a conserved element (2492):
augustus_masked-scaffold2699-abinit-gene-0.16, maker-scaffold2435-snap-gene-0.37, maker-scaffold2395-snap-gene-1.29, maker-scaffold4852-augustus-gene-0.15, snap_masked-scaffold5893-abinit-gene-0.8, maker-scaffold2449-snap-gene-1.47, maker-scaffold1493-augustus-gene-0.32, maker-scaffold3942-augustus-gene-1.40, maker-scaffold1109-augustus-gene-2.38, maker-scaffold2913-augustus-gene-0.31, maker-scaffold3958-snap-gene-4.35, maker-scaffold8466-augustus-gene-0.35, maker-scaffold7013-snap-gene-1.11, maker-scaffold5551-snap-gene-0.43, maker-scaffold1934-snap-gene-0.53, maker-scaffold3312-snap-gene-0.31, maker-scaffold738-snap-gene-3.52, maker-scaffold6153-augustus-gene-0.38, maker-scaffold586-snap-gene-0.40, maker-scaffold585-augustus-gene-1.45, maker-scaffold2130-augustus-gene-3.31, maker-scaffold7731-augustus-gene-0.29, maker-scaffold55-augustus-gene-1.36, maker-scaffold112-augustus-gene-1.10, maker-scaffold1109-augustus-gene-1.43,
maker-scaffold8020-augustus-gene-0.24, snap_masked-scaffold2784-abinit-gene-0.16, maker-scaffold5606-augustus-gene-1.16, maker-scaffold1051-augustus-gene-0.63, maker-scaffold7794-augustus-gene-0.18, maker-scaffold10508-snap-gene-0.30, snap_masked-scaffold1976-abinit-gene-0.14, maker-scaffold15706-snap-gene-0.37, maker-scaffold1188-snap-gene-0.23, maker-scaffold4231-augustus-gene-0.22, maker-scaffold3333-snap-gene-1.39, maker-scaffold20228-augustus-gene-0.3, maker-scaffold5125-snap-gene-0.25, maker-scaffold5498-augustus-gene-1.30, snap_masked-scaffold4910-abinit-gene-1.11, snap_masked-scaffold5795-abinit-gene-0.26, maker-scaffold3765-snap-gene-0.45, maker-scaffold8816-augustus-gene-0.38, maker-scaffold9213-snap-gene-0.29, maker-scaffold8693-snap-gene-0.21, maker-scaffold5080-snap-gene-0.34, snap_masked-scaffold434-abinit-gene-1.41, maker-scaffold4696-augustus-gene-0.22, snap_masked-scaffold1012-abinit-gene-0.16, maker-scaffold1027-augustus-gene-1.37,
maker-scaffold762-augustus-gene-1.34, maker-scaffold942-snap-gene-2.41, maker-scaffold1152-snap-gene-0.35, maker-scaffold14433-snap-gene-0.18, maker-scaffold4589-snap-gene-0.42, maker-scaffold1278-snap-gene-0.45, maker-scaffold1319-augustus-gene-1.19, maker-scaffold7178-snap-gene-0.22, augustus_masked-scaffold8674-abinit-gene-0.4, maker-scaffold1280-augustus-gene-0.30, maker-scaffold2600-augustus-gene-0.27, maker-scaffold2871-snap-gene-1.57, maker-scaffold2037-augustus-gene-1.31, maker-scaffold2443-snap-gene-2.36, maker-scaffold815-snap-gene-1.48, snap_masked-scaffold90-abinit-gene-0.33, maker-scaffold2696-snap-gene-0.30, maker-scaffold768-augustus-gene-1.23, maker-scaffold586-snap-gene-0.38, maker-scaffold4465-augustus-gene-0.27, maker-scaffold2447-snap-gene-0.39, maker-scaffold9748-augustus-gene-0.7, maker-scaffold613-snap-gene-0.40, snap_masked-scaffold7401-abinit-gene-0.27, snap_masked-scaffold4659-abinit-gene-0.26,
augustus_masked-scaffold5275-abinit-gene-1.6, maker-scaffold48-snap-gene-0.37, snap_masked-scaffold5621-abinit-gene-0.12, maker-scaffold4453-augustus-gene-0.34, maker-scaffold1044-snap-gene-1.46, maker-scaffold193-augustus-gene-0.29, maker-scaffold1609-augustus-gene-0.26, maker-scaffold10493-augustus-gene-0.9, snap_masked-scaffold8824-abinit-gene-0.8, maker-scaffold4608-snap-gene-1.49, snap_masked-scaffold218-abinit-gene-0.10, maker-scaffold16025-augustus-gene-0.22, maker-scaffold7931-snap-gene-1.51, maker-scaffold830-augustus-gene-1.9, augustus_masked-scaffold7302-abinit-gene-0.0, maker-scaffold7591-snap-gene-0.42, maker-scaffold2596-snap-gene-0.33, maker-scaffold3851-augustus-gene-1.47, maker-scaffold2067-augustus-gene-1.29, maker-scaffold3774-snap-gene-2.42, maker-scaffold3480-snap-gene-0.29, snap_masked-scaffold253-abinit-gene-1.15, maker-scaffold5620-augustus-gene-0.13, maker-scaffold7591-augustus-gene-0.33, maker-scaffold8973-snap-gene-0.32,
snap_masked-scaffold5884-abinit-gene-0.25, maker-scaffold115-snap-gene-2.40, augustus_masked-scaffold11148-abinit-gene-0.2, maker-scaffold7500-augustus-gene-0.43, maker-scaffold1346-augustus-gene-1.46, maker-scaffold1937-snap-gene-0.36, maker-scaffold2945-augustus-gene-0.14, maker-scaffold1083-augustus-gene-1.42, augustus_masked-scaffold4297-abinit-gene-0.8, maker-scaffold5472-augustus-gene-0.31, maker-scaffold3306-snap-gene-0.47, maker-scaffold2627-augustus-gene-0.25, maker-scaffold4209-snap-gene-0.19, maker-scaffold839-augustus-gene-2.17, maker-scaffold4295-augustus-gene-1.13, maker-scaffold2071-snap-gene-2.47, maker-scaffold7922-augustus-gene-0.36, maker-scaffold12477-augustus-gene-0.17, maker-scaffold5349-snap-gene-0.21, maker-scaffold1892-augustus-gene-2.10, snap_masked-scaffold1850-abinit-gene-0.15, maker-scaffold3849-snap-gene-0.23, augustus_masked-scaffold8554-abinit-gene-0.2, maker-scaffold4654-snap-gene-0.28, maker-scaffold1597-snap-gene-1.48,
augustus_masked-scaffold2312-abinit-gene-0.7, augustus_masked-scaffold3511-abinit-gene-0.1, maker-scaffold5029-augustus-gene-0.24, maker-scaffold2540-snap-gene-1.32, maker-scaffold3775-augustus-gene-0.25, snap_masked-scaffold827-abinit-gene-0.15, augustus_masked-scaffold11577-abinit-gene-0.0, maker-scaffold3785-augustus-gene-0.40, maker-scaffold3255-augustus-gene-0.35, maker-scaffold5133-snap-gene-0.37, maker-scaffold1577-snap-gene-0.36, maker-scaffold1919-augustus-gene-0.32, maker-scaffold4608-augustus-gene-0.33, maker-scaffold10948-augustus-gene-0.25, maker-scaffold6492-snap-gene-0.55, snap_masked-scaffold1520-abinit-gene-0.7, maker-scaffold11414-snap-gene-0.9, maker-scaffold6660-snap-gene-0.31, maker-scaffold461-snap-gene-0.56, maker-scaffold3150-snap-gene-0.34, maker-scaffold257-snap-gene-0.28, maker-scaffold4012-snap-gene-0.57, snap_masked-scaffold2018-abinit-gene-0.14, maker-scaffold533-snap-gene-0.39, maker-scaffold4050-snap-gene-0.28,
snap_masked-scaffold1407-abinit-gene-1.16, maker-scaffold9036-augustus-gene-0.15, snap_masked-scaffold6487-abinit-gene-0.3, augustus_masked-scaffold287-abinit-gene-0.6, snap_masked-scaffold3562-abinit-gene-0.14, augustus_masked-scaffold4911-abinit-gene-0.4, maker-scaffold2844-augustus-gene-0.17, maker-scaffold5373-augustus-gene-0.28, maker-scaffold1256-snap-gene-1.47, maker-scaffold2811-snap-gene-1.20, augustus_masked-scaffold1522-abinit-gene-0.7, snap_masked-scaffold3936-abinit-gene-0.14, maker-scaffold4295-augustus-gene-0.30, maker-scaffold7931-augustus-gene-1.33, maker-scaffold1407-snap-gene-0.31, snap_masked-scaffold5380-abinit-gene-0.23, snap_masked-scaffold4113-abinit-gene-0.17, maker-scaffold10879-augustus-gene-0.29, augustus_masked-scaffold682-abinit-gene-0.2, snap_masked-scaffold2596-abinit-gene-0.14, maker-scaffold5960-augustus-gene-0.36, maker-scaffold2910-snap-gene-1.48, maker-scaffold390-augustus-gene-2.53, maker-scaffold127-snap-gene-0.20, maker-scaffold4222-snap-gene-0.53,
maker-scaffold4845-augustus-gene-0.14, augustus_masked-scaffold6669-abinit-gene-0.1, maker-scaffold552-snap-gene-0.41, maker-scaffold1636-snap-gene-2.45, snap_masked-scaffold1850-abinit-gene-2.18, maker-scaffold3275-snap-gene-0.42, maker-scaffold9784-augustus-gene-0.9, maker-scaffold987-augustus-gene-0.15, maker-scaffold3203-augustus-gene-3.16, maker-scaffold5640-snap-gene-0.34, maker-scaffold1256-snap-gene-0.43, snap_masked-scaffold6363-abinit-gene-0.21, augustus_masked-scaffold2161-abinit-gene-0.8, maker-scaffold629-augustus-gene-2.31, maker-scaffold258-augustus-gene-0.39, maker-scaffold2300-augustus-gene-0.43, maker-scaffold458-snap-gene-1.49, snap_masked-scaffold83-abinit-gene-0.23, maker-scaffold1051-augustus-gene-0.55, snap_masked-scaffold1281-abinit-gene-1.33, maker-scaffold686-augustus-gene-0.49, maker-scaffold740-snap-gene-0.47, maker-scaffold116-snap-gene-1.29, maker-scaffold1146-snap-gene-0.35, maker-scaffold1732-snap-gene-0.45,
maker-scaffold6628-snap-gene-0.17, snap_masked-scaffold82-abinit-gene-3.16, maker-scaffold806-augustus-gene-0.36, maker-scaffold17127-snap-gene-0.18, snap_masked-scaffold3095-abinit-gene-1.10, maker-scaffold271-augustus-gene-1.29, snap_masked-scaffold7013-abinit-gene-0.14, maker-scaffold2344-augustus-gene-0.20, maker-scaffold6167-augustus-gene-1.22, maker-scaffold2893-snap-gene-1.39, maker-scaffold5472-augustus-gene-0.32, snap_masked-scaffold3336-abinit-gene-0.13, maker-scaffold3377-snap-gene-1.15, augustus_masked-scaffold2913-abinit-gene-3.6, maker-scaffold1365-augustus-gene-1.52, maker-scaffold5164-augustus-gene-0.48, maker-scaffold2133-augustus-gene-1.30, maker-scaffold2066-augustus-gene-0.41, maker-scaffold1376-augustus-gene-1.30, snap_masked-scaffold11114-abinit-gene-0.27, augustus_masked-scaffold907-abinit-gene-0.2, maker-scaffold3074-augustus-gene-0.39, maker-scaffold2727-augustus-gene-0.34, maker-scaffold5273-snap-gene-0.19, maker-scaffold3851-augustus-gene-1.48,
snap_masked-scaffold2372-abinit-gene-1.30, maker-scaffold6862-augustus-gene-0.23, maker-scaffold2318-augustus-gene-1.38, maker-scaffold11071-augustus-gene-0.27, snap_masked-scaffold17555-abinit-gene-0.14, maker-scaffold458-snap-gene-2.35, maker-scaffold4515-snap-gene-2.33, snap_masked-scaffold194-abinit-gene-1.2, maker-scaffold4392-snap-gene-1.18, maker-scaffold1224-snap-gene-0.29, augustus_masked-scaffold8800-abinit-gene-1.3, snap_masked-scaffold3064-abinit-gene-0.9, maker-scaffold4160-augustus-gene-0.26, maker-scaffold1145-snap-gene-0.27, maker-scaffold21530-snap-gene-0.6, maker-scaffold1033-augustus-gene-0.28, maker-scaffold1509-snap-gene-0.31, maker-scaffold6238-snap-gene-0.54, maker-scaffold2855-snap-gene-0.54, maker-scaffold1543-augustus-gene-1.17, maker-scaffold240-snap-gene-0.38, augustus_masked-scaffold8707-abinit-gene-0.2, maker-scaffold7705-augustus-gene-1.42, maker-scaffold2762-augustus-gene-0.32, maker-scaffold10080-snap-gene-0.50,
maker-scaffold2636-augustus-gene-2.37, maker-scaffold6816-snap-gene-0.27, maker-scaffold5186-augustus-gene-0.26, snap_masked-scaffold1476-abinit-gene-1.13, maker-scaffold2871-augustus-gene-1.38, maker-scaffold2588-snap-gene-1.12, maker-scaffold10341-snap-gene-0.12, maker-scaffold5306-augustus-gene-1.33, maker-scaffold5831-snap-gene-0.49, maker-scaffold333-augustus-gene-0.25, maker-scaffold1913-snap-gene-0.48, maker-scaffold2910-augustus-gene-0.32, maker-scaffold1849-augustus-gene-0.40, augustus_masked-scaffold3047-abinit-gene-0.4, augustus_masked-scaffold1662-abinit-gene-0.4, maker-scaffold3767-snap-gene-1.35, maker-scaffold8360-augustus-gene-0.30, maker-scaffold1346-augustus-gene-2.41, maker-scaffold9896-augustus-gene-1.40, maker-scaffold1050-snap-gene-0.52, maker-scaffold3861-snap-gene-0.25, maker-scaffold7631-augustus-gene-0.27, maker-scaffold2636-augustus-gene-2.38, maker-scaffold1502-snap-gene-0.38, snap_masked-scaffold11778-abinit-gene-0.8,
maker-scaffold2204-snap-gene-0.37, maker-scaffold6042-snap-gene-0.51, maker-scaffold6943-augustus-gene-0.24, maker-scaffold5473-snap-gene-1.16, maker-scaffold3842-augustus-gene-0.31, maker-scaffold839-augustus-gene-1.33, maker-scaffold2779-augustus-gene-1.57, snap_masked-scaffold609-abinit-gene-0.18, augustus_masked-scaffold409-abinit-gene-2.1, augustus_masked-scaffold3685-abinit-gene-1.6, maker-scaffold5151-augustus-gene-0.27, snap_masked-scaffold3560-abinit-gene-0.24, maker-scaffold3813-augustus-gene-0.28, maker-scaffold3407-snap-gene-0.8, maker-scaffold1561-snap-gene-0.41, augustus_masked-scaffold5600-abinit-gene-2.1, maker-scaffold5926-augustus-gene-0.40, maker-scaffold10015-snap-gene-0.35, snap_masked-scaffold12897-abinit-gene-0.9, maker-scaffold4566-snap-gene-1.34, maker-scaffold6791-snap-gene-0.14, maker-scaffold8466-augustus-gene-0.39, maker-scaffold46-augustus-gene-0.36, maker-scaffold2224-snap-gene-1.67, maker-scaffold1973-augustus-gene-0.32,
maker-scaffold1152-augustus-gene-0.33, maker-scaffold7505-augustus-gene-0.34, maker-scaffold1164-augustus-gene-0.22, snap_masked-scaffold9197-abinit-gene-0.25, maker-scaffold8463-snap-gene-0.56, maker-scaffold2845-snap-gene-0.42, augustus_masked-scaffold105-abinit-gene-5.15, maker-scaffold1794-snap-gene-1.49, maker-scaffold376-augustus-gene-1.30, maker-scaffold1963-augustus-gene-0.15, maker-scaffold1869-augustus-gene-0.20, maker-scaffold1056-augustus-gene-0.43, maker-scaffold2528-snap-gene-0.34, snap_masked-scaffold1603-abinit-gene-0.20, maker-scaffold2320-augustus-gene-0.34, snap_masked-scaffold2229-abinit-gene-1.24, maker-scaffold1301-augustus-gene-0.40, maker-scaffold9042-augustus-gene-0.38, maker-scaffold2486-augustus-gene-0.25, maker-scaffold409-augustus-gene-2.50, maker-scaffold1039-snap-gene-3.61, maker-scaffold4039-augustus-gene-0.7, maker-scaffold9472-snap-gene-0.37, maker-scaffold5353-augustus-gene-0.30, snap_masked-scaffold3174-abinit-gene-0.30,
maker-scaffold1137-snap-gene-1.31, maker-scaffold4647-augustus-gene-1.38, snap_masked-scaffold1951-abinit-gene-1.19, maker-scaffold4205-snap-gene-0.38, maker-scaffold3706-augustus-gene-0.30, augustus_masked-scaffold3116-abinit-gene-0.3, maker-scaffold5674-snap-gene-0.37, maker-scaffold2779-snap-gene-1.70, maker-scaffold3460-augustus-gene-1.24, maker-scaffold8094-augustus-gene-0.15, snap_masked-scaffold4-abinit-gene-1.31, maker-scaffold2745-snap-gene-1.12, snap_masked-scaffold588-abinit-gene-0.12, maker-scaffold1899-snap-gene-1.35, maker-scaffold1066-snap-gene-0.40, maker-scaffold624-augustus-gene-1.27, snap_masked-scaffold3761-abinit-gene-0.32, snap_masked-scaffold9560-abinit-gene-0.23, maker-scaffold3204-snap-gene-0.38, maker-scaffold4079-snap-gene-0.14, maker-scaffold3628-augustus-gene-1.29, maker-scaffold18724-snap-gene-0.7, maker-scaffold1402-augustus-gene-1.32, maker-scaffold7598-snap-gene-0.34, maker-scaffold5060-snap-gene-0.36,
maker-scaffold4679-snap-gene-0.20, maker-scaffold8012-augustus-gene-1.38, maker-scaffold3788-augustus-gene-0.32, maker-scaffold4431-snap-gene-3.45, snap_masked-scaffold1846-abinit-gene-0.21, maker-scaffold2981-snap-gene-0.46, maker-scaffold3402-snap-gene-0.29, maker-scaffold1493-augustus-gene-1.29, snap_masked-scaffold1327-abinit-gene-3.22, augustus_masked-scaffold3929-abinit-gene-2.1, maker-scaffold10380-snap-gene-0.40, maker-scaffold728-snap-gene-0.38, maker-scaffold2236-snap-gene-0.37, maker-scaffold520-augustus-gene-0.20, maker-scaffold2856-snap-gene-0.32, maker-scaffold6429-snap-gene-0.32, maker-scaffold171-augustus-gene-0.21, snap_masked-scaffold9716-abinit-gene-0.8, snap_masked-scaffold2799-abinit-gene-0.19, maker-scaffold106-snap-gene-2.19, maker-scaffold1244-augustus-gene-0.11, maker-scaffold589-augustus-gene-0.32, maker-scaffold9608-snap-gene-0.32, maker-scaffold90-augustus-gene-1.53, maker-scaffold1383-snap-gene-1.13,
maker-scaffold8505-augustus-gene-0.23, maker-scaffold4231-augustus-gene-0.20, maker-scaffold1743-augustus-gene-0.29, maker-scaffold698-snap-gene-0.55, maker-scaffold1365-snap-gene-0.41, maker-scaffold1272-snap-gene-1.52, maker-scaffold1292-snap-gene-2.21, maker-scaffold5897-augustus-gene-0.30, maker-scaffold304-snap-gene-3.35, maker-scaffold1346-snap-gene-3.49, maker-scaffold14061-augustus-gene-0.5, maker-scaffold6219-augustus-gene-0.29, maker-scaffold5358-snap-gene-1.8, maker-scaffold5609-augustus-gene-0.33, maker-scaffold3775-snap-gene-0.32, augustus_masked-scaffold4519-abinit-gene-0.10, maker-scaffold1019-augustus-gene-0.34, maker-scaffold5458-augustus-gene-1.30, augustus_masked-scaffold1104-abinit-gene-1.9, maker-scaffold5854-snap-gene-0.51, maker-scaffold905-augustus-gene-0.33, snap_masked-scaffold744-abinit-gene-0.9, maker-scaffold3757-snap-gene-0.17, maker-scaffold1973-snap-gene-1.40, maker-scaffold9831-snap-gene-0.26,
maker-scaffold1538-augustus-gene-0.29, augustus_masked-scaffold5376-abinit-gene-0.9, maker-scaffold2557-snap-gene-0.30, maker-scaffold3818-snap-gene-1.31, maker-scaffold2283-snap-gene-1.20, maker-scaffold391-snap-gene-0.23, maker-scaffold3020-augustus-gene-0.28, augustus_masked-scaffold11803-abinit-gene-0.1, augustus_masked-scaffold183-abinit-gene-0.6, augustus_masked-scaffold4970-abinit-gene-0.10, maker-scaffold466-snap-gene-0.39, maker-scaffold3541-augustus-gene-1.50, maker-scaffold1314-snap-gene-1.43, snap_masked-scaffold6371-abinit-gene-0.2, maker-scaffold630-snap-gene-2.46, maker-scaffold5866-snap-gene-1.35, maker-scaffold616-augustus-gene-0.32, maker-scaffold653-augustus-gene-0.31, maker-scaffold89-augustus-gene-0.25, maker-scaffold440-snap-gene-1.23, maker-scaffold1446-snap-gene-0.15, snap_masked-scaffold3223-abinit-gene-2.32, maker-scaffold4608-snap-gene-1.45, maker-scaffold782-snap-gene-1.32, maker-scaffold3958-snap-gene-1.36,
maker-scaffold8096-augustus-gene-0.44, maker-scaffold2070-snap-gene-0.48, augustus_masked-scaffold4037-abinit-gene-1.9, maker-scaffold3378-snap-gene-1.47, maker-scaffold2112-snap-gene-3.27, maker-scaffold7338-snap-gene-0.44, augustus_masked-scaffold1824-abinit-gene-0.2, maker-scaffold10598-augustus-gene-0.36, maker-scaffold2806-snap-gene-0.48, snap_masked-scaffold2117-abinit-gene-0.15, maker-scaffold847-snap-gene-0.32, maker-scaffold9734-augustus-gene-0.10, maker-scaffold6642-augustus-gene-0.35, snap_masked-scaffold14698-abinit-gene-0.3, maker-scaffold3541-snap-gene-1.58, maker-scaffold5408-augustus-gene-0.32, maker-scaffold7057-augustus-gene-0.28, maker-scaffold3087-augustus-gene-1.22, maker-scaffold7500-augustus-gene-0.46, maker-scaffold13854-snap-gene-0.14, maker-scaffold4654-snap-gene-0.30, maker-scaffold3711-augustus-gene-0.26, augustus_masked-scaffold5871-abinit-gene-0.8, maker-scaffold2540-snap-gene-1.33, maker-scaffold2703-snap-gene-0.43,
maker-scaffold954-augustus-gene-0.41, maker-scaffold11840-snap-gene-0.24, maker-scaffold23-snap-gene-0.42, maker-scaffold16247-augustus-gene-0.4, maker-scaffold1464-snap-gene-0.56, maker-scaffold2914-snap-gene-2.32, maker-scaffold135-augustus-gene-1.37, maker-scaffold3333-snap-gene-0.51, maker-scaffold1029-augustus-gene-1.29, snap_masked-scaffold4752-abinit-gene-0.19, maker-scaffold8679-augustus-gene-0.24, augustus_masked-scaffold968-abinit-gene-0.5, maker-scaffold491-snap-gene-0.29, maker-scaffold4523-augustus-gene-0.32, snap_masked-scaffold1456-abinit-gene-0.9, maker-scaffold6658-snap-gene-0.13, maker-scaffold1433-augustus-gene-1.45, maker-scaffold5408-snap-gene-0.38, maker-scaffold10297-augustus-gene-0.27, maker-scaffold10545-snap-gene-0.24, maker-scaffold940-augustus-gene-2.26, snap_masked-scaffold11114-abinit-gene-0.35, maker-scaffold1372-snap-gene-1.52, maker-scaffold1314-snap-gene-4.56, maker-scaffold525-snap-gene-2.37,
maker-scaffold3674-augustus-gene-1.32, maker-scaffold5792-augustus-gene-0.34, maker-scaffold2589-snap-gene-0.20, maker-scaffold7598-snap-gene-1.19, maker-scaffold453-augustus-gene-2.24, maker-scaffold2497-augustus-gene-0.41, maker-scaffold8-augustus-gene-0.45, augustus_masked-scaffold11926-abinit-gene-0.0, maker-scaffold491-augustus-gene-0.23, maker-scaffold5319-snap-gene-0.38, maker-scaffold9553-augustus-gene-0.26, snap_masked-scaffold6343-abinit-gene-0.13, maker-scaffold7020-augustus-gene-0.23, maker-scaffold2340-snap-gene-1.39, maker-scaffold7931-augustus-gene-0.30, maker-scaffold5337-augustus-gene-0.10, maker-scaffold3973-augustus-gene-2.34, maker-scaffold4709-snap-gene-1.30, snap_masked-scaffold3070-abinit-gene-0.11, augustus_masked-scaffold482-abinit-gene-0.6, maker-scaffold8719-snap-gene-0.22, maker-scaffold2276-snap-gene-0.24, maker-scaffold4446-augustus-gene-0.7, maker-scaffold12790-snap-gene-0.6, maker-scaffold2321-snap-gene-0.26

Regulon: augustus_masked-scaffold4733-abinit-gene-0.7 targets
